Siroheme biosynthesis in Fontimonas thermophila

Class: Porphyrin-containing compound metabolism. Proteins placed by automatic annotation (unreviewed entries).

Sub-pathway: precorrin-2 from uroporphyrinogen III
Step 1 of 1: uroporphyrinogen-III C-methyltransferase (EC 2.1.1.107); precorrin-2 dehydrogenase (EC 1.3.1.76); sirohydrochlorin ferrochelatase (EC 4.99.1.4). Genes: cysG (SAMN04488120_103262, A0A1I2IDU5)
  uroporphyrinogen III + 2 S-adenosyl-L-methionine = precorrin-2 + 2 S-adenosyl-L-homocysteine + H(+) [RHEA:32459]
  precorrin-2 + NAD(+) = sirohydrochlorin + NADH + 2 H(+) [RHEA:15613]
  siroheme + 2 H(+) = sirohydrochlorin + Fe(2+) [RHEA:24360]
